Flower development

Organism: Eragrostis tef
Source: Plant Reactome R-ETE-9609102; GO: flower development (GO:0009908)

Inferred computationally, by protein orthology, from the curated rice pathway; names of forms and residue numbers follow that pathway's proteins.

Part of: Reproductive structure development

Steps (the source gives no order):

Step 1: Translocation of FDML1:FDML2 heterodimer
Inputs: FDML1:FDML2 heterodimer
Outputs: FDML1:FDML2 heterodimer
Location: cytosol
Where:
  FDML1:FDML2 heterodimer = complex of Homologues of FDML1, Ghost homologue of FDML2
  Homologues of FDML1 = any of Et_8B_060438, Et_8A_056898

Step 2: Translocation of Hd3a:14-3-3 protein heterotetramer
Inputs: Hd3a:GF14C heterotetramer
Outputs: Hd3a:GF14C heterotetramer
Location: cytosol
Where:
  Hd3a:GF14C heterotetramer = complex of 2 Ghost homologue of GF14C, 2 Homologues of Hd3a
  Homologues of Hd3a = any of Et_2A_018374, Et_2B_020619

Step 3: Formation of MADS14:MADS15 heterodimer
Inputs: Homologues of MADS14 + Homologues of MADS15
Outputs: MADS14:MADS15 heterodimer
Location: nucleoplasm
Where:
  Homologues of MADS14 = any of Et_4A_033838, Et_4B_037994
  Homologues of MADS15 = any of Et_5A_041327, Et_5B_044002
  MADS14:MADS15 heterodimer = complex of Homologues of MADS14, Homologues of MADS15

Participating genes (8): Et_2A_018374, Et_2B_020619, Et_4A_033838, Et_4B_037994, Et_5A_041327, Et_5B_044002, Et_8A_056898, Et_8B_060438